7-cyano-7-deazaguanine biosynthesis in Parerythrobacter jejuensis

Class: Purine metabolism. Proteins placed by automatic annotation (unreviewed entries).

Member: 7-carboxy-7-deazaguanine synthase (EC 4.3.99.3). Genes: queE (GRI94_06920, A0A845AMQ5)
  6-carboxy-5,6,7,8-tetrahydropterin + H(+) = 7-carboxy-7-carbaguanine + NH4(+) [RHEA:27974]
Member: 7-cyano-7-deazaguanine synthase (EC 6.3.4.20). Genes: queC (GRI94_02925, A0A845AJ91)
  7-carboxy-7-carbaguanine + NH4(+) + 2 ATP = 7-cyano-7-carbaguanine + 2 AMP + 2 diphosphate + 2 H(+) [RHEA:27982]
